One subsystem of EMBL GEMs Hymenobacter glacialis CCM 8648, a genome-scale metabolic model of Hymenobacter glacialis CCM 8648: 3 reactions and 3 genes.
The model file names no subsystems; reactions are grouped by the subsystem or pathway that their identifiers have in BiGG, VMH, KEGG or MetaCyc, so a group may be only a fragment of its pathway.

reaction | equation | compartment | EC | gene rule | PMID
Methylglyoxal synthase | Dihydroxyacetone phosphate => Methylglyoxal + Phosphate | cytosol | 4.2.3.3 | WP_070732583.1 (can also be spontaneous) | -
Lactoylglutathione lyase | Reduced glutathione + Methylglyoxal => (R)-S-Lactoylglutathione | cytosol | 4.4.1.5 | - | -
Hydroxyacylglutathione hydrolase | H2O + (R)-S-Lactoylglutathione => Reduced glutathione + H+ + D-Lactate | cytosol | 3.1.2.6 | WP_070732250.1 or WP_070735099.1 | -

Genes: WP_070732250.1, WP_070735099.1, WP_070732583.1

Subsystem: Methylglyoxal Metabolism